A KEGG organism pathway
Organism: Dermatophilus congolensis (Prokaryotes > Bacteria > Actinomycetota > Dermatophilus)
Projected from a reference pathway through KEGG orthologs, so not all of it need apply to this organism.

## Reactions
UDP-glucose <=> UDP-glucuronate. UDP-glucose + H2O + 2 NAD+ <=> UDP-glucuronate + 2 NADH + 2 H+ (R00286, EC 1.1.1.22). Catalysed by UDPglucose 6-dehydrogenase: ugd (SAMEA4475696_0049).
D-Glucose 1-phosphate => UDP-glucose. UTP + D-Glucose 1-phosphate <=> Diphosphate + UDP-glucose (R00289, EC 2.7.7.9). Catalysed by UTP--glucose-1-phosphate uridylyltransferase: SAMEA4475696_0541.
3-Dehydro-L-gulonate 6-phosphate => L-Xylulose 5-phosphate. 3-Dehydro-L-gulonate 6-phosphate + H+ <=> L-Xylulose 5-phosphate + CO2 (R07125, EC 4.1.1.85). Catalysed by 3-dehydro-L-gulonate-6-phosphate decarboxylase: ulaD (SAMEA4475696_1429).
D-Ribulose 5-phosphate <=> D-Xylulose 5-phosphate (R01529, EC 5.1.3.1). Catalysed by ribulose-phosphate 3-epimerase: rpe (SAMEA4475696_1274).
L-Ribulose 5-phosphate <=> D-Xylulose 5-phosphate (R05850, EC 5.1.3.4). Catalysed by L-ribulose-5-phosphate 4-epimerase: ulaE (SAMEA4475696_1430).

Name of this pathway: Pentose and glucuronate interconversions - Dermatophilus congolensis
KEGG pathway dco00040
Class: Metabolism > Carbohydrate metabolism
